Organism: Pisum sativum
Source: MapMan bin assignment (PLAZA 5.0)

Carbamoyl phosphate synthetase heterodimer (2):
Psat5g063800, Psat5g277200

Ornithine carbamoyltransferase (2):
Psat6g009200, Psat5g016520

Argininosuccinate synthetase (3):
Psat2g150200, Psat4g065240, Psat5g139800

Argininosuccinate lyase (1):
Psat5g048920

MapMan bin: Amino acid metabolism > biosynthesis > glutamate family > glutamate-derived amino acids > arginine
Identifier: 4.1.1.1.2
Parent bin: Amino acid metabolism > biosynthesis > glutamate family > glutamate-derived amino acids
Child terms with annotated genes: Amino acid metabolism > biosynthesis > glutamate family > glutamate-derived amino acids > arginine > carbamoyl phosphate synthetase heterodimer (2); Amino acid metabolism > biosynthesis > glutamate family > glutamate-derived amino acids > arginine > ornithine carbamoyltransferase (2); Amino acid metabolism > biosynthesis > glutamate family > glutamate-derived amino acids > arginine > argininosuccinate synthetase (3); Amino acid metabolism > biosynthesis > glutamate family > glutamate-derived amino acids > arginine > argininosuccinate lyase (1)
